Protein lipoylation via exogenous pathway in Mesoplasma melaleucae

Class: Protein modification. Proteins placed by automatic annotation (unreviewed entries).

Sub-pathway: protein N(6)-(lipoyl)lysine from lipoate
Step 1 of 2: lipoate--protein ligase (EC 6.3.1.20). Genes: lplA (EMELA_v1c00530, A0A2K8NV58)
  L-lysyl-[lipoyl-carrier protein] + (R)-lipoate + ATP = N(6)-[(R)-lipoyl]-L-lysyl-[lipoyl-carrier protein] + AMP + diphosphate + H(+) [RHEA:49288]
